Organism: Utricularia gibba
Source: MapMan bin assignment (PLAZA 5.0)

Genes assigned to this bin (3):
- unitig_578.g16050
- unitig_578.g16319
- unitig_578.g16320

MapMan bin: Protein biosynthesis > translation elongation > eEF2 mRNA-translocation factor activity > mRNA-translocation factor (eEF2)
Identifier: 17.5.2.1
Parent bin: Protein biosynthesis > translation elongation > eEF2 mRNA-translocation factor activity
